# Monobactam biosynthesis - Marinobacter sp. JH2
KEGG pathway marj00261
Organism: Marinobacter sp. JH2 (Prokaryotes > Bacteria > other Gammaproteobacteria > Marinobacter)
Projected from a reference pathway through KEGG orthologs, so not all of it need apply to this organism.
Class: Metabolism > Biosynthesis of other secondary metabolites

Monobactams are beta-lactam antibiotics containing a monocyclic beta-lactam nucleus, which is structurally different from penicillin and cephalosporin core structures with another fused ring. This diagram shows biosynthesis of nocardicin A, a naturally occurring monobactam, via the pentapeptide formed by condensation of L-4-hydroxyphenylglycine (L-pHPG), L-arginine and L-serine. Other naturally occurring monobactams are also shown but the biosynthetic pathway is not yet fully characterized. Sulfazecin and other 3-aminomonobactamic acid derivatives are derived from serine or threonine, and tabtoxinine-beta-lactam is a phytotoxin. Aztreonam, a synthetic monobactam originally isolated as SQ 26,180 from Chromobacterium violaceum, is the first clinically used monobactam.

Reactions
* L-Aspartate => 4-Phospho-L-aspartate. ATP + L-Aspartate <=> ADP + 4-Phospho-L-aspartate (R00480, EC 2.7.2.4). Catalysed by aspartate kinase: lysC (MARI_07510), ask (MARI_26730).
* Sulfate => Adenylyl sulfate. ATP + Sulfate <=> Diphosphate + Adenylyl sulfate (R00529, EC 2.7.7.4). Catalysed by sulfate adenylyltransferase subunit 1: cysN_1 (MARI_03650), cysN_2 (MARI_04590); sulfate adenylyltransferase subunit 2: cysD_1 (MARI_03660), cysD_2 (MARI_04580).
* Pyruvate + L-Aspartate 4-semialdehyde => (2S,4S)-4-Hydroxy-2,3,4,5-tetrahydrodipicolinate. L-Aspartate 4-semialdehyde + Pyruvate <=> (2S,4S)-4-Hydroxy-2,3,4,5-tetrahydrodipicolinate + H2O (R10147, EC 4.3.3.7). Catalysed by 4-hydroxy-tetrahydrodipicolinate synthase: dapA (MARI_13900).
* (2S,4S)-4-Hydroxy-2,3,4,5-tetrahydrodipicolinate => 2,3,4,5-Tetrahydrodipicolinate. 2,3,4,5-Tetrahydrodipicolinate + NAD+ + H2O <=> (2S,4S)-4-Hydroxy-2,3,4,5-tetrahydrodipicolinate + NADH + H+ (R04198, EC 1.17.1.8). Catalysed by 4-hydroxy-tetrahydrodipicolinate reductase: dapB (MARI_33110).
* (2S,4S)-4-Hydroxy-2,3,4,5-tetrahydrodipicolinate => 2,3,4,5-Tetrahydrodipicolinate. 2,3,4,5-Tetrahydrodipicolinate + NADP+ + H2O <=> (2S,4S)-4-Hydroxy-2,3,4,5-tetrahydrodipicolinate + NADPH + H+ (R04199, EC 1.17.1.8). Catalysed by 4-hydroxy-tetrahydrodipicolinate reductase: dapB.

Other genes on the map
* asd (MARI_12350): aspartate-semialdehyde dehydrogenase [K00133; EC 1.2.1.11]
